Lipoprotein biosynthesis (N-acyl transfer) in Thermochromatium tepidum ATCC 43061

Class: Protein modification. Proteins placed by automatic annotation (unreviewed entries).

Member: apolipoprotein N-acyltransferase (EC 2.3.1.269). Genes: lnt (E6P07_02655, A0A6I6ECT6)
  N-terminal S-1,2-diacyl-sn-glyceryl-L-cysteinyl-[lipoprotein] + a glycerophospholipid = N-acyl-S-1,2-diacyl-sn-glyceryl-L-cysteinyl-[lipoprotein] + a 2-acyl-sn-glycero-3-phospholipid + H(+) [RHEA:48228]
